A KEGG organism pathway
Organism: Methylorubrum extorquens DM4 (Prokaryotes > Bacteria > Alphaproteobacteria > Methylorubrum)
Derived from the reference map by orthology, which does not show that the pathway is active here.

[Reaction sequence 1]
Step 1: Propanoyl-CoA => (S)-Methylmalonyl-CoA. ATP + Propanoyl-CoA + HCO3- <=> ADP + Orthophosphate + (S)-Methylmalonyl-CoA (R01859, EC 6.4.1.3). Catalysed by propionyl-CoA carboxylase alpha subunit: pccA (METDI3767); propionyl-CoA carboxylase beta subunit: pccB (METDI0155).
Step 2: (S)-Methylmalonyl-CoA <=> (R)-Methylmalonyl-CoA. (R)-Methylmalonyl-CoA <=> (S)-Methylmalonyl-CoA (R02765, EC 5.1.99.1). Catalysed by methylmalonyl-CoA/ethylmalonyl-CoA epimerase: epi (METDI1550).
Step 3: (R)-Methylmalonyl-CoA <=> Succinyl-CoA (R00833, EC 5.4.99.2). Catalysed by methylmalonyl-CoA mutase: mcmB (METDI3170), mcmA (METDI5851).

[Further reactions]
  Propenoyl-CoA <=> 3-Hydroxypropionyl-CoA. 3-Hydroxypropionyl-CoA <=> Propenoyl-CoA + H2O (R03045, EC 4.2.1.17). Catalysed by 3-hydroxyacyl-CoA dehydrogenase / enoyl-CoA hydratase / 3-hydroxybutyryl-CoA epimerase: METDI4031.
  3-Oxopropanoate => Acetyl-CoA. 3-Oxopropanoate + CoA + NAD+ <=> Acetyl-CoA + CO2 + NADH + H+ (R00705, EC 1.2.1.18, 1.2.1.27). Catalysed by malonate-semialdehyde dehydrogenase (acetylating) / methylmalonate-semialdehyde dehydrogenase: METDI1870.
  3-Oxopropanoate => Acetyl-CoA. 3-Oxopropanoate + CoA + NADP+ <=> Acetyl-CoA + CO2 + NADPH + H+ (R00706, EC 1.2.1.18). Catalysed by malonate-semialdehyde dehydrogenase (acetylating) / methylmalonate-semialdehyde dehydrogenase: METDI1870.
  (Z)-But-2-ene-1,2,3-tricarboxylate <=> (2S,3R)-3-Hydroxybutane-1,2,3-tricarboxylate. (2S,3R)-3-Hydroxybutane-1,2,3-tricarboxylate <=> (Z)-But-2-ene-1,2,3-tricarboxylate + H2O (R04425, EC 4.2.1.99). Catalysed by aconitate hydratase A / 2-methylisocitrate dehydratase: acnA (METDI3393).
  Propanoyl-CoA <=> Propionyladenylate. Propionyladenylate + CoA <=> AMP + Propanoyl-CoA (R00926, EC 6.2.1.1, 6.2.1.17). Catalysed by acetyl-CoA synthetase: acs (METDI3295), METDI5469; propionyl-CoA synthetase: METDI2720.
  Propionyladenylate <=> Propanoate. ATP + Propanoate <=> Diphosphate + Propionyladenylate (R01354, EC 6.2.1.1, 6.2.1.17). Catalysed by acetyl-CoA synthetase: acs, METDI5469; propionyl-CoA synthetase: METDI2720.
  Propanoyl phosphate <=> Propanoyl-CoA. Propanoyl-CoA + Orthophosphate <=> Propanoyl phosphate + CoA (R00921, EC 2.3.1.8). Catalysed by phosphate acetyltransferase: METDI0294.
  Enzyme N6-(dihydrolipoyl)lysine => Enzyme N6-(lipoyl)lysine. Enzyme N6-(dihydrolipoyl)lysine + NAD+ <=> Enzyme N6-(lipoyl)lysine + NADH + H+ (R07618, EC 1.8.1.4). Catalysed by dihydrolipoyl dehydrogenase: lpd (METDI2316), lpd (METDI3557), METDI5075.
  Propanoate <=> Propanoyl-CoA. Acetyl-CoA + Propanoate <=> Acetate + Propanoyl-CoA (R00928, EC 2.8.3.1). Catalysed by propionate CoA-transferase: METDI2837.
  Propanoate <=> Propanoyl phosphate. ATP + Propanoate <=> ADP + Propanoyl phosphate (R01353, EC 2.7.2.1). Catalysed by acetate kinase: METDI0295, METDI0535, METDI0790, METDI1444, hypothetical protein (METDI1708), METDI4544, ackA (p2METDI0002).
  Propenoyl-CoA => Propanoyl-CoA. Propanoyl-CoA + NADP+ <=> Propenoyl-CoA + NADPH + H+ (R00919, EC 1.3.1.-). Catalysed by acrylyl-CoA reductase (NADPH): METDI4863.
  3-Oxopropanoate <=> beta-Alanine. L-Alanine + 3-Oxopropanoate <=> Pyruvate + beta-Alanine (R00907, EC 2.6.1.18). Catalysed by beta-alanine--pyruvate transaminase: aptA (METDI1882).
  Acetyl-CoA => Malonyl-CoA. ATP + Acetyl-CoA + HCO3- <=> ADP + Orthophosphate + Malonyl-CoA (R00742, EC 6.4.1.2). Catalysed by acetyl-CoA carboxylase, biotin carboxylase subunit: accC (METDI1578); acetyl-CoA carboxylase carboxyl transferase subunit alpha: accA (METDI5784); acetyl-CoA carboxylase carboxyl transferase subunit beta: accD (METDI5481); acetyl-CoA carboxylase biotin carboxyl carrier protein: accB (METDI1577).
  Malonyl-CoA => Acetyl-CoA. Malonyl-CoA <=> Acetyl-CoA + CO2 (R00233, EC 4.1.1.9). Catalysed by malonyl-CoA decarboxylase: matA (METDI5781).
  (S)-Methylmalonate semialdehyde => Propanoyl-CoA. (S)-Methylmalonate semialdehyde + CoA + NAD+ <=> Propanoyl-CoA + CO2 + NADH + H+ (R00935, EC 1.2.1.27). Catalysed by malonate-semialdehyde dehydrogenase (acetylating) / methylmalonate-semialdehyde dehydrogenase: METDI1870.
  Succinate <=> Succinyl-CoA. ATP + Succinate + CoA <=> ADP + Orthophosphate + Succinyl-CoA (R00405, EC 6.2.1.5). Catalysed by succinyl-CoA synthetase alpha subunit: sucD (METDI0775), sucD (METDI2313); succinyl-CoA synthetase beta subunit: sucC (METDI0776), sucC (METDI2312).
  (S)-Lactate <=> Lactoyl-CoA. Lactoyl-CoA + Propanoate <=> (S)-Lactate + Propanoyl-CoA (R01449, EC 2.8.3.1). Catalysed by propionate CoA-transferase: METDI2837.

[Compounds on the reference map, across all species]
Acetyl-CoA; Succinate; Malonyl-CoA; Succinyl-CoA; beta-Alanine; Propanoyl-CoA; 2-Oxobutanoate; Propanoate; Acetoacetate; L-Valine; (S)-Lactate; Acetone; 3-Oxopropanoate; Acetoacetyl-CoA; (S)-Methylmalonyl-CoA; Propynoate; Lactoyl-CoA; Propenoyl-CoA; 3-Hydroxypropanoate; (R)-Methylmalonyl-CoA; 1-Aminocyclopropane-1-carboxylate; Propan-2-ol; Methylmalonate; 2-Methylcitrate; beta-Alanyl-CoA; (S)-2-Methylmalate; Propanoyl phosphate; (Z)-But-2-ene-1,2,3-tricarboxylate; (2S,3R)-3-Hydroxybutane-1,2,3-tricarboxylate; 3-Hydroxypropionyl-CoA; Propionyladenylate; 2-Hydroxybutanoic acid; 2-Propynal; 2-Propyn-1-ol; 3-Oxopropionyl-CoA; (S)-Methylmalonate semialdehyde

The pathway described above: Propanoate metabolism - Methylorubrum extorquens DM4
KEGG pathway mdi00640
Class: Metabolism > Carbohydrate metabolism

[Modules complete in this genome]
  Propanoyl-CoA metabolism, propanoyl-CoA => succinyl-CoA (M00741)
